GDP-L-fucose biosynthesis I (from GDP-D-mannose)

Organism: Manihot esculenta
Source: CassavaCyc table of unknown date (computationally predicted pathway/genome database)

Reaction steps:
1. GDP-α-D-mannose => GDP-4-dehydro-α-D-rhamnose + H2O (EC 4.2.1.47; GDPMANDEHYDRA-RXN)
   enzyme: GDP-mannose 4,6-dehydratase, encoded by Manes.01G144700, Manes.02G102800
2. GDP-4-dehydro-α-D-rhamnose + NADPH + H+ => GDP-β-L-fucose + NADP+ (EC 1.1.1.271; 1.1.1.271-RXN)
   enzyme: GDP-fucose synthase, encoded by Manes.04G001000

Genes (3): Manes.01G144700, Manes.02G102800, Manes.04G001000

Identifier: PWY-66
Synonyms: GDP-L-fucose biosynthesis I (de novo synthesis)
Pathway class: GDP-sugar Biosynthesis
Linked pathways: GDP-α-D-mannose -> GDP-mannose biosynthesis; GDP-α-D-mannose -> GDP-mannose biosynthesis
Evidence in the reference record: experimental

Summary (from the reference record of this pathway):
General Information: L-Fucose is an important monosaccharide found in a diverse array of organisms. It is a carbohydrate component of bacterial lipopolysaccharides, mammalian and plant glycoproteins (such as the human antigenic glycoproteins or glycolipids of erythrocyte membranes) and various plant cell wall polysaccharides. It is found in xyloglucans and rhamnogalacturonans I and II. Fucosylation is performed by fucosyltransferases which require the activated form GDP-L-fucose (GDP-Fuc) as the donor substrate. The formation of UDP-Fuc occurs via two routes: a) a de novo synthesis route from GDP-D-mannose (this pathway), and b) a salvage pathway leading to the formation of UDP-Fuc from free L-fucose (GDP-L-fucose biosynthesis II (from L-fucose)). Key Notes on the Enzymes: The de novo synthesis of GDP-Fuc from GDP-D-mannose (GDP-Man) comprises three catalytic steps, a 4,6-dehydration, a 3,5-epimerization, and a 4-reduction. The first reaction step is catalyzed by GDP-D-mannose-4,6-dehydratase which involved the formation of the intermediate GDP-4-keto-6-deoxy-D-mannose. In Arabidopsis, the MUR1 encodes a protein which was shown to possess this catalytic activity. In Arabidopsis, E.coli and humans, the second and third reactions steps have been shown to be catalyzed by a single bifunctional polypeptide: GDP-4-keto-6-deoxymannose-3,5-epimerase-4-reductase [PMID 12881408, 9525924, 8910301]. The coexpression of Arabidopsis thaliana MUR1 and GER1 (encoding for GDP-4-keto-6-deoxymannose-3,5-epimerase-4-reductase) genes in yeast cells led to the production of GDP-Fuc from GDP-Man [PMID 12881408].
